Prephenate biosynthesis in Isoalcanivorax pacificus W11-5

Class: Metabolic intermediate biosynthesis. Proteins placed by automatic annotation (unreviewed entries).

Sub-pathway: prephenate from chorismate
Step 1 of 1: chorismate mutase (EC 5.4.99.5); prephenate dehydratase (EC 4.2.1.51). Genes: S7S_10730 (A0A0B4XQ47)
  chorismate = prephenate [RHEA:13897]
  prephenate + H(+) = 3-phenylpyruvate + CO2 + H2O [RHEA:21648]
